PRDX1: predicted functional interactions
Reactome functional interaction network. Organism: Homo sapiens.

PRDX1 has a predicted functional interaction (classifier score) with CAT (0.89), CDK9 (0.93), CUL4A (0.88), GSTP1 (0.93), MAP2K2 (0.88), PRDX2 (0.99), PRDX3 (0.93), PRDX4 (0.97), PRDX6 (0.90), SOD1 (0.96), TRIM25 (0.88), WDR5 (0.93).